# Gap junction - Lonchura striata (white-rumped munia)
KEGG pathway lsr04540
Organism: Lonchura striata (white-rumped munia) (Eukaryotes > Animals > Birds > Passeriformes)
Derived from the reference map by orthology, which does not show that the pathway is active here.
Class: Cellular Processes > Cellular community - eukaryotes

[Interactions and regulation (reference wiring, genes placed by orthology)]
  LPAR1/110467706 [LPAR1] is linked to 1-Acyl-sn-glycerol 3-phosphate (relation type not given).
  LPAR1/110467706 [LPAR1] activates GNAI3/GNAI1/GNAI2.
  GNAI3/GNAI1/GNAI2 activates HRAS/KRAS/NRAS.
  HRAS/KRAS/NRAS activates RAF1.
  RAF1 activates MAP2K1/MAP2K2.
  MAP2K1/MAP2K2 activates MAPK1.
  MAPK1 inhibits GJA1 group (GJA1, GJD2, 110474561 [GJD2], 110478798 [GJD2]) by phosphorylation.
  GJA1 group binds GJA1 group and TJP1.
  GJA1 binds GJA1.
  EGF group (EGF, PDGFA, PDGFB, PDGFD, PDGFC) activates EGFR/PDGFRA/PDGFRB.
  EGFR/PDGFRA/PDGFRB activates GRB2 and SRC.
  GRB2 activates SOS2/SOS1.
  SOS2/SOS1 activates HRAS/KRAS/NRAS.
  SRC activates MAP3K2.
  SRC acts indirectly on GJA1 group.
  MAP3K2 activates MAP2K5.
  CSNK1D activates GJA1 by phosphorylation.
  GJA1 binds TUBAL3 group (TUBAL3, TUBA8, 110469156 [TUBA], 110477082 [TUBA], 110477084 [TUBA], 110478356 [TUBA]) and TUBB3 group (TUBB3, TUBB6, TUBB4B, TUBB1, 110478245 [TUBB], 110478247 [TUBB], 110483781 [TUBB]).
  ADRB1 is linked to L-Noradrenaline (relation type not given).
  ADRB1 activates GNAS.
  GNAS activates ADCY1 group (ADCY1, ADCY2, ADCY5, ADCY6, ADCY7, ADCY8, ADCY9).
  ADCY1 group is linked to PRKACB via 3',5'-Cyclic AMP.
  PRKACB acts indirectly on GJA1 group.
  CDK1 inhibits GJA1 group by phosphorylation.
  DRD1 is linked to Dopamine (relation type not given).
  DRD1 activates GNAS.
  DRD2 is linked to Dopamine (relation type not given).
  DRD2 activates GNAI3/GNAI1/GNAI2.
  GNAI3/GNAI1/GNAI2 inhibits ADCY1 group.
  HTR2A/HTR2B/HTR2C is linked to Serotonin (relation type not given).
  HTR2A/HTR2B/HTR2C activates GNA11/110470681 [GNAQ].
  GNA11/110470681 [GNAQ] activates PLCB4/PLCB1/PLCB2.
  PLCB4/PLCB1/PLCB2 is linked to PRKCA/PRKCB via Diacylglycerol.
  PLCB4/PLCB1/PLCB2 is linked to ITPR1/ITPR2/ITPR3 via D-myo-Inositol 1,4,5-trisphosphate.
  PRKCA/PRKCB acts indirectly on GJA1 group.
  ITPR1/ITPR2/ITPR3 is linked to PRKCA/PRKCB via Calcium cation.
  GRM1/GRM5 is linked to L-Glutamate (relation type not given).
  GRM1/GRM5 activates GNA11/110470681 [GNAQ].
  GUCY1A2 group (GUCY1A2, GUCY1A1, GUCY1B1, 110483639 [GUCY1B]) is linked to PRKG1/PRKG2 via 3',5'-Cyclic GMP.
  GUCY1A2 group is linked to Nitric oxide (relation type not given).
  PRKG1/PRKG2 acts indirectly on GJA1 group.

[Genes]
  GJA1 (110479665): gap junction alpha-1 protein [K07372]
  110474561: gap junction alpha-5 protein-like [K07373]
  GJD2 (110475287): gap junction delta-2 protein isoform X1 [K07373]
  110478798: gap junction delta-2 protein [K07373]
  110467706: lysophosphatidic acid receptor 1-B-like [K04289]
  LPAR1 (110467746): lysophosphatidic acid receptor 1 [K04289]
  GNAI3 (110469148): guanine nucleotide-binding protein G(i) subunit alpha-3 [K04630]
  GNAI1 (110469766): guanine nucleotide-binding protein G(i) subunit alpha-1 [K04630]
  GNAI2 (110472079): guanine nucleotide-binding protein G(i) subunit alpha-2 [K04630]
  PDGFA (110475507): platelet-derived growth factor subunit A isoform X1 [K04359]
  PDGFB (110483837): platelet-derived growth factor subunit B [K17386]
  PDGFD (110470019): platelet-derived growth factor D isoform X1 [K05450]
  PDGFC (110475433): platelet-derived growth factor C [K05450]
  EGF (110467994): pro-epidermal growth factor isoform X1 [K04357]
  PDGFRA (110469831): platelet-derived growth factor receptor alpha isoform X1 [K04363; EC 2.7.10.1]
  PDGFRB (110482721): platelet-derived growth factor receptor beta [K05089; EC 2.7.10.1]
  EGFR (110471171): epidermal growth factor receptor isoform X1 [K04361; EC 2.7.10.1]
  GRB2 (110484064): growth factor receptor-bound protein 2 [K04364]
  SOS2 (110473496): son of sevenless homolog 2 [K03099]
  SOS1 (110474839): son of sevenless homolog 1 isoform X1 [K03099]
  HRAS (110484448): GTPase HRas [K02833]
  KRAS (110474885): GTPase KRas isoform X1 [K07827]
  NRAS (110473049): GTPase NRas [K07828]
  RAF1 (110470647): RAF proto-oncogene serine/threonine-protein kinase isoform X1 [K04366; EC 2.7.11.1]
  MAP2K1 (110482957): dual specificity mitogen-activated protein kinase kinase 1 [K04368; EC 2.7.12.2]
  MAP2K2 (110478470): dual specificity mitogen-activated protein kinase kinase 2 [K04369; EC 2.7.12.2]
  MAPK1 (110481332): mitogen-activated protein kinase 1 [K04371; EC 2.7.11.24]
  SRC (110469279): proto-oncogene tyrosine-protein kinase Src [K05704; EC 2.7.10.2]
  MAP3K2 (110468326): mitogen-activated protein kinase kinase kinase 2 isoform X1 [K04420; EC 2.7.11.25]
  MAP2K5 (110480147): dual specificity mitogen-activated protein kinase kinase 5 isoform X1 [K04463; EC 2.7.12.2]
  110469156: tubulin alpha-8 chain [K07374]
  TUBAL3 (110470948): tubulin alpha-3 chain [K07374]
  110477082: tubulin alpha-1C chain [K07374]
  110477084: tubulin alpha-1B chain isoform X1 [K07374]
  110478356: tubulin alpha-3 chain isoform X1 [K07374]
  TUBA8 (110482580): tubulin alpha-8 chain [K07374]
  TUBB3 (110468767): tubulin beta-3 chain [K07375]
  TUBB6 (110469236): tubulin beta-6 chain [K07375]
  TUBB4B (110476961): tubulin beta-4B chain [K07375]
  110478245: tubulin beta-1 chain [K07375]
  110478247: tubulin beta-2 chain [K07375]
  TUBB1 (110483612): tubulin beta-1 chain [K07375]
  110483781: tubulin beta-7 chain [K07375]
  CSNK1D (110472400): casein kinase I isoform X1 [K08959; EC 2.7.11.1]
  CDK1 (110473337): cyclin-dependent kinase 1 [K02087; EC 2.7.11.22, 2.7.11.23]
  TJP1 (110471403): tight junction protein ZO-1 isoform X1 [K05701]
  ADRB1 (110468269): beta-1 adrenergic receptor [K04141]
  DRD1 (110470768): D(1A) dopamine receptor [K04144]
  GNAS (110483601): guanine nucleotide-binding protein G(s) subunit alpha isoform X1 [K04632]
  DRD2 (110470406): D(2) dopamine receptor isoform X4 [K04145]
  ADCY1 (110477391): adenylate cyclase type 1 [K08041; EC 4.6.1.1]
  ADCY2 (110479527): adenylate cyclase type 2 [K08042; EC 4.6.1.1]
  ADCY5 (110468293): adenylate cyclase type 5 [K08045; EC 4.6.1.1]
  ADCY6 (110480398): adenylate cyclase type 6 [K08046; EC 4.6.1.1]
  ADCY7 (110473537): adenylate cyclase type 7 [K08047; EC 4.6.1.1]
  ADCY8 (110476995): adenylate cyclase type 8 isoform X1 [K08048; EC 4.6.1.1]
  ADCY9 (110476108): adenylate cyclase type 9 isoform X1 [K08049; EC 4.6.1.1]
  PRKACB (110468859): cAMP-dependent protein kinase catalytic subunit beta isoform X1 [K04345; EC 2.7.11.11]
  HTR2A (110469564): 5-hydroxytryptamine receptor 2A [K04157]
  HTR2B (110478070): 5-hydroxytryptamine receptor 2B [K04157]
  HTR2C (110479894): 5-hydroxytryptamine receptor 2C isoform X1 [K04157]
  GRM1 (110468842): metabotropic glutamate receptor 1 isoform X1 [K04603]
  GRM5 (110478417): metabotropic glutamate receptor 5 isoform X1 [K04604]
  GNA11 (110475762): guanine nucleotide-binding protein subunit alpha-11 [K04635]
  110470681: guanine nucleotide-binding protein G(q) subunit alpha [K04634]
  PLCB4 (110475845): 1-phosphatidylinositol 4,5-bisphosphate phosphodiesterase beta-4 isoform X1 [K05858; EC 3.1.4.11]
  PLCB1 (110475847): 1-phosphatidylinositol 4,5-bisphosphate phosphodiesterase beta-1 isoform X1 [K05858; EC 3.1.4.11]
  PLCB2 (110484995): 1-phosphatidylinositol 4,5-bisphosphate phosphodiesterase beta-2 [K05858; EC 3.1.4.11]
  ITPR1 (110469846): inositol 1,4,5-trisphosphate-gated calcium channel ITPR1 isoform X1 [K04958]
  ITPR2 (110474888): inositol 1,4,5-trisphosphate-gated calcium channel ITPR2 isoform X1 [K04959]
  ITPR3 (110477170): inositol 1,4,5-trisphosphate-gated calcium channel ITPR3 [K04960]
  PRKCA (110474104): protein kinase C alpha type isoform X1 [K02677; EC 2.7.11.13]
  PRKCB (110479547): protein kinase C beta type isoform X1 [K19662; EC 2.7.11.13]
  GUCY1A2 (110470028): guanylate cyclase soluble subunit alpha-2 [K12318; EC 4.6.1.2]
  GUCY1A1 (110478231): guanylate cyclase soluble subunit alpha-1 [K12318; EC 4.6.1.2]
  GUCY1B1 (110478232): guanylate cyclase soluble subunit beta-1 [K12319; EC 4.6.1.2]
  110483639: guanylate cyclase soluble subunit beta-2 isoform X1 [K12319; EC 4.6.1.2]
  PRKG1 (110474019): cGMP-dependent protein kinase 1 isoform X1 [K07376; EC 2.7.11.12]
  PRKG2 (110480895): cGMP-dependent protein kinase 2 [K19477; EC 2.7.11.12]
